Phosphatidylethanolamine biosynthesis in Shewanella piezotolerans WP3

Class: Phospholipid metabolism. Proteins placed by automatic annotation (unreviewed entries).

Sub-pathway: phosphatidylethanolamine from CDP-diacylglycerol
Step 2 of 2: phosphatidylserine decarboxylase (EC 4.1.1.65). Genes: psd (swp_0778, B8CIW5)
  a 1,2-diacyl-sn-glycero-3-phospho-L-serine + H(+) = a 1,2-diacyl-sn-glycero-3-phosphoethanolamine + CO2 [RHEA:20828]
